Protoporphyrin-IX biosynthesis in Scandinavium goeteborgense

Class: Porphyrin-containing compound metabolism. Proteins placed by automatic annotation (unreviewed entries).

Sub-pathway: 5-aminolevulinate from L-glutamyl-tRNA(Glu)
Step 1 of 2: glutamyl-tRNA reductase (EC 1.2.1.70). Genes: hemA (EC847_103257, A0A4R6EM68)
  (S)-4-amino-5-oxopentanoate + tRNA(Glu) + NADP(+) = L-glutamyl-tRNA(Glu) + NADPH + H(+) [RHEA:12344]
Step 2 of 2: glutamate-1-semialdehyde 2,1-aminomutase (EC 5.4.3.8). Genes: hemL (EC847_104281, A0A4R6ELC9)
  (S)-4-amino-5-oxopentanoate = 5-aminolevulinate [RHEA:14265]

Sub-pathway: coproporphyrinogen-III from 5-aminolevulinate
Step 1 of 4: porphobilinogen synthase (EC 4.2.1.24). Genes: EC847_11149 (A0A4R6EDY2)
  2 5-aminolevulinate = porphobilinogen + 2 H2O + H(+) [RHEA:24064]
Step 2 of 4: hydroxymethylbilane synthase (EC 2.5.1.61). Genes: hemC (EC847_1216, A0A4R6DY85)
  4 porphobilinogen + H2O = hydroxymethylbilane + 4 NH4(+) [RHEA:13185]
Step 3 of 4: uroporphyrinogen-III synthase (EC 4.2.1.75). Genes: EC847_1215 (A0A4V6PQL5)
  hydroxymethylbilane = uroporphyrinogen III + H2O [RHEA:18965]
Step 4 of 4: uroporphyrinogen decarboxylase (EC 4.1.1.37). Genes: hemE (EC847_1337, A0A4R6DS08)
  uroporphyrinogen III + 4 H(+) = coproporphyrinogen III + 4 CO2 [RHEA:19865]

Sub-pathway: protoporphyrinogen-IX from coproporphyrinogen-III (AdoMet route)
Step 1 of 1: coproporphyrinogen dehydrogenase (EC 1.3.98.3). Genes: EC847_12237 (A0A4R6DYX8)
  coproporphyrinogen III + 2 S-adenosyl-L-methionine = protoporphyrinogen IX + 2 5'-deoxyadenosine + 2 L-methionine + 2 CO2 [RHEA:15425]

Sub-pathway: protoporphyrinogen-IX from coproporphyrinogen-III (O2 route)
Step 1 of 1: coproporphyrinogen oxidase (EC 1.3.3.3). Genes: hemF (EC847_102291, A0A4V3BPW3)
  coproporphyrinogen III + O2 + 2 H(+) = protoporphyrinogen IX + 2 CO2 + 2 H2O [RHEA:18257]

Sub-pathway: protoporphyrin-IX from protoporphyrinogen-IX
Step 1 of 1: protoporphyrinogen IX dehydrogenase (quinone) (EC 1.3.5.3). Genes: hemG (EC847_12154, A0A4R6DYC2)
  protoporphyrinogen IX + 3 a quinone = protoporphyrin IX + 3 a quinol [RHEA:65032]
  protoporphyrinogen IX + 3 a ubiquinone = protoporphyrin IX + 3 a ubiquinol [RHEA:63936]
  protoporphyrinogen IX + 3 a menaquinone = protoporphyrin IX + 3 a menaquinol [RHEA:27409]
